# Cyanoamino acid metabolism - Parazoarcus communis
KEGG pathway acom00460
Organism: Parazoarcus communis (Prokaryotes > Bacteria > Betaproteobacteria > Parazoarcus)
The steps and any description are KEGG's general ones. This genome's genes are matched to them by orthology.
Class: Metabolism > Metabolism of other amino acids

Reactions:
* Formamide => Ammonia. Formamide + H2O <=> Formate + Ammonia (R00524, EC 3.5.1.49). Catalysed by formamidase: CEW83_15695.
* L-Asparagine => L-Aspartate. L-Asparagine + H2O <=> L-Aspartate + Ammonia (R00485, EC 3.5.1.1). Catalysed by L-asparaginase: CEW83_12005.
* 3-Cyano-L-alanine => gamma-Glutamyl-beta-cyanoalanine. 3-Cyano-L-alanine + L-Glutamate <=> gamma-Glutamyl-beta-cyanoalanine + H2O (R03970, EC 2.3.2.2). Catalysed by gamma-glutamyltranspeptidase / glutathione hydrolase: ggt (CEW83_08060).
* 3-Aminopropiononitrile => gamma-Glutamyl-beta-aminopropiononitrile. 3-Aminopropiononitrile + L-Glutamate <=> gamma-Glutamyl-beta-aminopropiononitrile + H2O (R03971, EC 2.3.2.2). Catalysed by gamma-glutamyltranspeptidase / glutathione hydrolase: ggt.
* Glycine <=> L-Serine. 5,10-Methylenetetrahydrofolate + Glycine + H2O <=> Tetrahydrofolate + L-Serine (R00945, EC 2.1.2.1). Catalysed by glycine hydroxymethyltransferase: glyA (CEW83_20785).

Compounds on the reference map, across all species:
Ammonia; Glycine; L-Aspartate; L-Serine; L-Phenylalanine; L-Tyrosine; L-Cysteine; L-Asparagine; L-Valine; Glutamate; L-Isoleucine; Formamide; Mandelonitrile; Prunasin; Hydrogen cyanide; Alanine; Linamarin; 3-Cyano-L-alanine; Acetone cyanohydrin; N-Hydroxy-L-tyrosine; (E)-2-Methylpropanal oxime; (S)-4-Hydroxymandelonitrile; (E)-4-Hydroxyphenylacetaldoxime; Dhurrin; 3-Aminopropiononitrile; gamma-Glutamyl-beta-cyanoalanine; alpha-Aminopropiononitrile; gamma-Amino-gamma-cyanobutanoate; gamma-Glutamyl-beta-aminopropiononitrile; Amygdalin; Lotaustralin; N,N-Dihydroxy-L-tyrosine; Phenylacetonitrile; (Z)-Phenylacetaldehyde oxime; (2R)-2-Hydroxy-2-methylbutanenitrile; (E)-2-Methylbutanal oxime; N-Hydroxy-L-phenylalanine; (E)-Phenylacetaldoxime; N,N-Dihydroxy-L-phenylalanine; N-Hydroxy-L-isoleucine; N,N-Dihydroxy-L-isoleucine; (Z)-2-Methylbutanal oxime; N-Hydroxy-L-valine; N,N-Dihydroxy-L-valine; (Z)-2-Methylpropanal oxime

Related pathways:
* Alanine, aspartate and glutamate metabolism; Glycine, serine and threonine metabolism; Cysteine and methionine metabolism; Valine, leucine and isoleucine biosynthesis; Tyrosine metabolism; Phenylalanine metabolism; beta-Alanine metabolism; Selenocompound metabolism; D-Amino acid metabolism; Glutathione metabolism; Nitrogen metabolism
